# Lipopolysaccharide biosynthesis - Enterobacter lignolyticus SCF1
KEGG pathway esc00540
Organism: Enterobacter lignolyticus SCF1 (Prokaryotes > Bacteria > Enterobacteria > Pluralibacter)
Projected from a reference pathway through KEGG orthologs, so not all of it need apply to this organism.
Class: Metabolism > Glycan biosynthesis and metabolism

[KDO2-lipid A biosynthesis, Raetz pathway, LpxL-LpxM type (module M00060, complete in this genome)]
1) UDP-N-acetyl-alpha-D-glucosamine => UDP-3-O-(3-hydroxytetradecanoyl)-N-acetylglucosamine. (3R)-3-Hydroxytetradecanoyl-[acyl-carrier protein] + UDP-N-acetyl-alpha-D-glucosamine <=> Acyl-carrier protein + UDP-3-O-(3-hydroxytetradecanoyl)-N-acetylglucosamine (R04567, EC 2.3.1.129). Catalysed by UDP-N-acetylglucosamine acyltransferase: Entcl_3556.
2) UDP-3-O-(3-hydroxytetradecanoyl)-N-acetylglucosamine => UDP-3-O-(3-hydroxytetradecanoyl)-D-glucosamine. UDP-3-O-(3-hydroxytetradecanoyl)-N-acetylglucosamine + H2O <=> UDP-3-O-(3-hydroxytetradecanoyl)-D-glucosamine + Acetate (R04587, EC 3.5.1.108). Catalysed by UDP-3-O-[3-hydroxymyristoyl] N-acetylglucosamine deacetylase: Entcl_3630.
3) UDP-3-O-(3-hydroxytetradecanoyl)-D-glucosamine => UDP-2,3-bis(3-hydroxytetradecanoyl)glucosamine. UDP-3-O-(3-hydroxytetradecanoyl)-D-glucosamine + (3R)-3-Hydroxytetradecanoyl-[acyl-carrier protein] <=> UDP-2,3-bis(3-hydroxytetradecanoyl)glucosamine + Acyl-carrier protein (R04550, EC 2.3.1.191). Catalysed by UDP-3-O-[3-hydroxymyristoyl] glucosamine N-acyltransferase: Entcl_3558.
4) UDP-2,3-bis(3-hydroxytetradecanoyl)glucosamine => Lipid X. UDP-2,3-bis(3-hydroxytetradecanoyl)glucosamine + H2O <=> UMP + Lipid X (R04549, EC 3.6.1.54). Catalysed by UDP-2,3-diacylglucosamine hydrolase: Entcl_3291.
5) UDP-2,3-bis(3-hydroxytetradecanoyl)glucosamine + Lipid X => Lipid A disaccharide. UDP-2,3-bis(3-hydroxytetradecanoyl)glucosamine + Lipid X <=> UDP + Lipid A disaccharide (R04606, EC 2.4.1.182). Catalysed by lipid-A-disaccharide synthase: Entcl_3555.
6) Lipid A disaccharide => 2,3,2'3'-Tetrakis(3-hydroxytetradecanoyl)-D-glucosaminyl-1,6-beta-D-glucosamine 1,4'-bisphosphate. ATP + Lipid A disaccharide <=> ADP + 2,3,2'3'-Tetrakis(3-hydroxytetradecanoyl)-D-glucosaminyl-1,6-beta-D-glucosamine 1,4'-bisphosphate (R04657, EC 2.7.1.130). Catalysed by tetraacyldisaccharide 4'-kinase: Entcl_2870.
7) 2,3,2'3'-Tetrakis(3-hydroxytetradecanoyl)-D-glucosaminyl-1,6-beta-D-glucosamine 1,4'-bisphosphate => 3-Deoxy-D-manno-octulosonyl-lipid IV(A). 2,3,2'3'-Tetrakis(3-hydroxytetradecanoyl)-D-glucosaminyl-1,6-beta-D-glucosamine 1,4'-bisphosphate + CMP-3-deoxy-D-manno-octulosonate <=> 3-Deoxy-D-manno-octulosonyl-lipid IV(A) + CMP (R04658, EC 2.4.99.12). Catalysed by 3-deoxy-D-manno-octulosonic-acid transferase: Entcl_0116.
8) 3-Deoxy-D-manno-octulosonyl-lipid IV(A) => KDO2-lipid IVA. 3-Deoxy-D-manno-octulosonyl-lipid IV(A) + CMP-3-deoxy-D-manno-octulosonate <=> KDO2-lipid IVA + CMP (R05074, EC 2.4.99.13). Catalysed by 3-deoxy-D-manno-octulosonic-acid transferase: Entcl_0116.
9) KDO2-lipid IVA => Lauroyl-KDO2-lipid IV(A). Reaction R05146. No gene is listed for this step.
10) Lauroyl-KDO2-lipid IV(A) => KDO2-lipid A. Reaction R05075. No gene is listed for this step.

[Further reactions]
- 1-Dephospho-KDO2-lipid A => 1-PEtN-KDO2-lipid A. Phosphatidylethanolamine + 1-Dephospho-KDO2-lipid A <=> Diacylglycerol + 1-PEtN-KDO2-lipid A (R12202, EC 2.7.8.43). Catalysed by lipid A ethanolaminephosphotransferase: Entcl_3042.
- Undecaprenyl phosphate alpha-L-Ara4N + 2,3,2'3'-Tetrakis(3-hydroxytetradecanoyl)-D-glucosaminyl-1,6-beta-D-glucosamine 1,4'-bisphosphate => Lipid IIA. Undecaprenyl phosphate alpha-L-Ara4N + 2,3,2'3'-Tetrakis(3-hydroxytetradecanoyl)-D-glucosaminyl-1,6-beta-D-glucosamine 1,4'-bisphosphate <=> Lipid IIA + di-trans,poly-cis-Undecaprenyl phosphate (R09773, EC 2.4.2.43). Catalysed by 4-amino-4-deoxy-L-arabinose transferase: Entcl_0251.
- Undecaprenyl phosphate alpha-L-Ara4N + Lipid IVB => Lipid IIB. Undecaprenyl phosphate alpha-L-Ara4N + Lipid IVB <=> Lipid IIB + di-trans,poly-cis-Undecaprenyl phosphate (R12207, EC 2.4.2.43). Catalysed by 4-amino-4-deoxy-L-arabinose transferase: Entcl_0251.
- Undecaprenyl phosphate alpha-L-Ara4N + KDO2-lipid A => alpha-Kdo-(2->4)-alpha-Kdo-(2->6)-[4-P-L-Ara4N]-lipid A. KDO2-lipid A + Undecaprenyl phosphate alpha-L-Ara4N <=> alpha-Kdo-(2->4)-alpha-Kdo-(2->6)-[4-P-L-Ara4N]-lipid A + di-trans,poly-cis-Undecaprenyl phosphate (R09781, EC 2.4.2.43). Catalysed by 4-amino-4-deoxy-L-arabinose transferase: Entcl_0251.
- KDO2-lipid A => PEtN-KDO2-lipid A. Phosphatidylethanolamine + KDO2-lipid A <=> 1,2-Diacyl-sn-glycerol + PEtN-KDO2-lipid A (R11204, EC 2.7.8.42). Catalysed by KDO II ethanolaminephosphotransferase: Entcl_0198.
- KDO2-lipid A => KDO2-lipid A 1-(2-aminoethyl diphosphate). Phosphatidylethanolamine + KDO2-lipid A <=> Diacylglycerol + KDO2-lipid A 1-(2-aminoethyl diphosphate) (R11555, EC 2.7.8.43). Catalysed by lipid A ethanolaminephosphotransferase: Entcl_3042.
- KDO2-lipid A 1-(2-aminoethyl diphosphate) => KDO2-lipid A 1,4'-bis(2-aminoethyl diphosphate). Phosphatidylethanolamine + KDO2-lipid A 1-(2-aminoethyl diphosphate) <=> Diacylglycerol + KDO2-lipid A 1,4'-bis(2-aminoethyl diphosphate) (R11557, EC 2.7.8.43). Catalysed by lipid A ethanolaminephosphotransferase: Entcl_3042.
- 3-Deoxy-D-manno-octulosonyl-lipid IV(A) + CMP-3-deoxy-D-manno-octulosonate <=> Di[3-deoxy-D-manno-octulosonyl]-lipid IV(A) + CMP (R06285, EC 2.4.99.13). Catalysed by 3-deoxy-D-manno-octulosonic-acid transferase: Entcl_0116.

[Other genes on the map]
- Entcl_2735: lipid
- Entcl_1935: lipid
- Entcl_3173: Antimicrobial peptide resistance and lipid
- Entcl_2116: lipid
- Entcl_0121: lipopolysaccharide heptosyltransferase I [K02841; EC 2.4.99.23]
- Entcl_0122: lipopolysaccharide heptosyltransferase II [K02843; EC 2.4.99.24]
- Entcl_0120: lipopolysaccharide heptosyltransferase III [K02849; EC 2.4.99.25]
- Entcl_0117: glycosyl transferase family 2 [K19354; EC 2.4.1.-]
- Entcl_0119: glycosyl transferase group 1 [K02844; EC 2.4.1.-]
- Entcl_0126: O-antigen polymerase [K02847; EC 2.4.99.26]

[Modules complete in this genome]
- KDO2-lipid A biosynthesis, Raetz pathway, LpxL-LpxM type (M00060)
